Organism: Paracoccus alcaliphilus. Proteins placed by automatic annotation (unreviewed entries).

Sub-pathway: N-formimidoyl-L-glutamate from L-histidine
Step 1 of 3: histidine ammonia-lyase (EC 4.3.1.3). Genes: hutH (SAMN04489859_100336, A0A1H8EYK3)
  L-histidine = trans-urocanate + NH4(+) [RHEA:21232]
Step 2 of 3: urocanate hydratase (EC 4.2.1.49). Genes: hutU (SAMN04489859_100340, A0A1H8EXE7)
  4-imidazolone-5-propanoate = trans-urocanate + H2O [RHEA:13101]
Step 3 of 3: imidazolonepropionase (EC 3.5.2.7). Genes: hutI (SAMN04489859_100335, A0A1H8EWU0)
  4-imidazolone-5-propanoate + H2O = N-formimidoyl-L-glutamate [RHEA:23660]

Pathway: L-histidine degradation into L-glutamate (amino-acid degradation) in Paracoccus alcaliphilus.
